Organism: Geodermatophilus aquaeductus. Proteins placed by automatic annotation (unreviewed entries).

Sub-pathway: (R)-pantoate from 3-methyl-2-oxobutanoate
Step 1 of 2: 3-methyl-2-oxobutanoate hydroxymethyltransferase (EC 2.1.2.11). Genes: panB (SAMN06273567_103375, A0A521DNV1)
  (6R)-5,10-methylene-5,6,7,8-tetrahydrofolate + 3-methyl-2-oxobutanoate + H2O = 2-dehydropantoate + (6S)-5,6,7,8-tetrahydrofolate [RHEA:11824]

Sub-pathway: beta-alanine from L-aspartate
Step 1 of 1: aspartate 1-decarboxylase (EC 4.1.1.11). Genes: panD (SAMN06273567_102713, A0A521CVH4)
  L-aspartate + H(+) = beta-alanine + CO2 [RHEA:19497]

Sub-pathway: (R)-pantothenate from (R)-pantoate and beta-alanine
Step 1 of 1: pantoate--beta-alanine ligase (AMP-forming) (EC 6.3.2.1). Genes: panC (SAMN06273567_102714, A0A521CVU5)
  (R)-pantoate + beta-alanine + ATP = (R)-pantothenate + AMP + diphosphate + H(+) [RHEA:10912]

Pathway: (R)-pantothenate biosynthesis (cofactor biosynthesis) in Geodermatophilus aquaeductus.
